UDP-alpha-D-glucuronate biosynthesis in Cnuibacter physcomitrellae

Class: Nucleotide-sugar biosynthesis. Proteins placed by automatic annotation (unreviewed entries).

Sub-pathway: UDP-alpha-D-glucuronate from UDP-alpha-D-glucose
Step 1 of 1: UDP-glucose 6-dehydrogenase (EC 1.1.1.22). Genes: B5808_13420 (A0A1X9LVQ0)
  UDP-alpha-D-glucose + 2 NAD(+) + H2O = UDP-alpha-D-glucuronate + 2 NADH + 3 H(+) [RHEA:23596]
